Pathway: Mismatch repair - Deinococcus puniceus
KEGG pathway dpu03430
Organism: Deinococcus puniceus (Prokaryotes > Bacteria > Deinococcota > Deinococcus)
The steps and any description are KEGG's general ones. This genome's genes are matched to them by orthology.
Class: Genetic Information Processing > Replication and repair

DNA mismatch repair (MMR) is a highly conserved biological pathway that plays a key role in maintaining genomic stability. MMR corrects DNA mismatches generated during DNA replication, thereby preventing mutations from becoming permanent in dividing cells. MMR also suppresses homologous recombination and was recently shown to play a role in DNA damage signaling. Defects in MMR are associated with genome-wide instability, predisposition to certain types of cancer including HNPCC, resistance to certain chemotherapeutic agents, and abnormalities in meiosis and sterility in mammalian systems. The Escherichia coli MMR pathway has been extensively studied and is well characterized. In E. coli, the mismatch-activated MutS-MutL-ATP complex licenses MutH to incise the nearest unmethylated GATC sequence. UvrD and an exonuclease generate a gap. This gap is filled by pol III and DNA ligase. The GATC sites are then methylated by Dam. Several human MMR proteins have been identified based on their homology to E. coli MMR proteins. These include human homologs of MutS and MutL. Although E. coli MutS and MutL proteins are homodimers, human MutS and MutL homologs are heterodimers. The role of hemimethylated dGATC sites as a signal for strand discrimination is not conserved from E. coli to human. Human MMR is presumed to be nick-directed in vivo, and is thought to discriminate daughter and template strands using a strand-specific nick.

Genes
  SU48_03660: DNA mismatch repair protein MutS [K03555]
  SU48_05810: mannonate oxidoreductase [K07456]
  SU48_03620: DNA mismatch repair protein MutL [K03572]
  SU48_06510: ATPase AAA [K03657; EC 5.6.2.4]
  SU48_11635: DNA helicase UvrD [K03657; EC 5.6.2.4]
  SU48_02420: exodeoxyribonuclease VII large subunit [K03601; EC 3.1.11.6]
  SU48_01530: exodeoxyribonuclease VII [K03602; EC 3.1.11.6]
  SU48_09500: single-stranded DNA exonuclease RecJ [K07462; EC 3.1.-.-]
  SU48_02450: single-stranded DNA-binding protein [K03111]
  SU48_01730: DNA polymerase III subunit alpha [K02337; EC 2.7.7.7]
  SU48_00445: DNA polymerase III subunit beta [K02338; EC 2.7.7.7]
  SU48_13145: DNA polymerase III subunit gamma/tau [K02343; EC 2.7.7.7]
  SU48_06990: DNA polymerase III subunit delta [K02340; EC 2.7.7.7]
  SU48_00415: DNA polymerase III [K02341; EC 2.7.7.7]
  SU48_04150: DNA polymerase III subunit epsilon [K02342; EC 2.7.7.7]
  SU48_02255: exonuclease [K02342; EC 2.7.7.7]
  SU48_04620: NAD-dependent DNA ligase LigA [K01972; EC 6.5.1.2]
